Organism: Brachypodium distachyon
Source: BrachyCyc Gramene table (computationally predicted pathway/genome database)
The source copy stores no step order; order and directions below are inferred from shared metabolites.

Reactions in order:
1. pyruvate + phosphate + ATP <=> H+ + phosphoenolpyruvate + AMP + diphosphate (EC 2.7.9.1)
   enzyme: pyruvate, phosphate dikinase activity, encoded by BRADI2G25745
   follows step 4
2. phosphoenolpyruvate + hydrogen carbonate => phosphate + oxaloacetate (EC 4.1.1.31)
   enzyme: tricarboxylic acid cycle, encoded by BRADI2G06620, BRADI1G39167, BRADI2G00910, BRADI3G09210, BRADI2G50380, BRADI4G27910
3. H+ + NADPH + oxaloacetate <=> (S)-malate + NADP+ (EC 1.1.1.82)
   enzyme: malate dehydrogenase (NADP+) activity, encoded by BRADI3G12460
4. (S)-malate + NADP+ => pyruvate + CO2 + NADPH (EC 1.1.1.40)
   enzyme: malic enzyme activity, encoded by BRADI2G49540, BRADI2G05620, BRADI3G15560, BRADI2G49530, BRADI2G33450, BRADI2G48570, BRADI1G27000, BRADI3G30230

Genes (16): BRADI2G25745, BRADI2G06620, BRADI1G39167, BRADI2G00910, BRADI3G09210, BRADI2G50380, BRADI4G27910, BRADI3G12460, BRADI2G49540, BRADI2G05620, BRADI3G15560, BRADI2G49530, BRADI2G33450, BRADI2G48570, BRADI1G27000, BRADI3G30230

Pathway name: C4 photosynthetic carbon assimilation cycle

Identifier: PWY-241
Synonyms: PCA cycle; C4 photosynthesis
Pathway class: Photosynthesis
Expected taxonomic range: Embryophyta
Evidence in the reference record: computational

Summary (from the reference record of this pathway):
RUBISCO (ribulose bisphosphate carboxylase/oxygenase) has both carboxylase (photosynthetic CO2 fixation) and oxygenase (photorespiration) activity. The carboxylase activity requires high CO2/O2 ratio to fix CO2, whereas the oxygenase activity acts at a decreased CO2/O2 ratio. At the time of RUBISCO's first evolution, atmospheric CO2 concentration was very high and favored carboxylase activity. However, later in evolution, atmospheric O2 began to rise and RUBISCO oxygenase activity increased while carboxylase activity decreased. At current CO2 levels, photorespiration can reduce photosynthesis by more than 40%. C4 plants have evolved to response to lowered CO2 level. The C4 photosynthetic carbon assimilation cycle transports CO2 from mesophyll cells to bundle sheath cells via C4 acids and generates a much higher concentration of CO2 in the bundle sheath cells. The result is a suppression of photorespiration and the maximization of photosynthesis. There are three variations of the C4 photosynthetic carbon assimilation cycle. Here the presented one is the so-called NADP-ME (NADP-malic enzyme) variant, found in major C4 crops such as maize, sorghum, and sugar cane.
